Organism: Marinigracilibium pacificum. Proteins placed by automatic annotation (unreviewed entries).

Member: UDP-3-O-(3-hydroxymyristoyl)glucosamine N-acyltransferase (EC 2.3.1.191). Genes: lpxD (HH304_09315, A0A848IW86)
  a UDP-3-O-[(3R)-3-hydroxyacyl]-alpha-D-glucosamine + a (3R)-hydroxyacyl-[ACP] = a UDP-2-N,3-O-bis[(3R)-3-hydroxyacyl]-alpha-D-glucosamine + holo-[ACP] + H(+) [RHEA:53836]

Pathway: LPS lipid A biosynthesis (bacterial outer membrane biogenesis) in Marinigracilibium pacificum.
